# RNA biosynthesis > RNA polymerase II-dependent transcription > transcription co-activation > SAGA complex

Organism: Phyllostachys edulis
Source: MapMan bin assignment (PLAZA 5.0)

RNA biosynthesis > RNA polymerase II-dependent transcription > transcription co-activation > SAGA complex > HAT histone acetyltransferase module (12):
PH02Gene02054 PH02Gene06878 PH02Gene07442 PH02Gene19416 PH02Gene20454 PH02Gene25647 PH02Gene25761 PH02Gene29199 PH02Gene30822 PH02Gene30906 PH02Gene46609 PH02Gene48812

RNA biosynthesis > RNA polymerase II-dependent transcription > transcription co-activation > SAGA complex > DUB histone deubiquitinating module (8):
- PH02Gene07240
- PH02Gene11514
- PH02Gene29143
- PH02Gene49168
- PH02Gene31279
- PH02Gene05760
- PH02Gene28362
- PH02Gene31280

RNA biosynthesis > RNA polymerase II-dependent transcription > transcription co-activation > SAGA complex > SPT recruitment module (23):
- PH02Gene10472
- PH02Gene18897
- PH02Gene38566
- PH02Gene26344
- PH02Gene51295
- PH02Gene44378
- PH02Gene22879
- PH02Gene26354
- PH02Gene27192
- PH02Gene09807
- PH02Gene09517
- PH02Gene00432
- PH02Gene09021
- PH02Gene40474
- PH02Gene27160
- PH02Gene09558
- PH02Gene34913
- PH02Gene35162
- PH02Gene43286
- PH02Gene13870
- PH02Gene36009
- PH02Gene17798
- PH02Gene27194

RNA biosynthesis > RNA polymerase II-dependent transcription > transcription co-activation > SAGA complex > component CHR5 (3):
- PH02Gene42921
- PH02Gene13474
- PH02Gene35676

Identifier: 15.3.4.3
Parent bin: RNA biosynthesis > RNA polymerase II-dependent transcription > transcription co-activation
Child terms with annotated genes: RNA biosynthesis > RNA polymerase II-dependent transcription > transcription co-activation > SAGA complex > HAT histone acetyltransferase module (12); RNA biosynthesis > RNA polymerase II-dependent transcription > transcription co-activation > SAGA complex > DUB histone deubiquitinating module (8); RNA biosynthesis > RNA polymerase II-dependent transcription > transcription co-activation > SAGA complex > SPT recruitment module (23); RNA biosynthesis > RNA polymerase II-dependent transcription > transcription co-activation > SAGA complex > component CHR5 (3)
